Organism: Candidatus Xianfuyuplasma coldseepsis. Proteins placed by automatic annotation (unreviewed entries).

Member: glucose-6-phosphate isomerase (EC 5.3.1.9). Genes: pgi (G4Z02_03755, A0A7L7KQA9)
  alpha-D-glucose 6-phosphate = beta-D-fructose 6-phosphate [RHEA:11816]
Member: triose-phosphate isomerase (EC 5.3.1.1). Genes: tpiA (G4Z02_01210, A0A7L7KPE0)
  D-glyceraldehyde 3-phosphate = dihydroxyacetone phosphate [RHEA:18585]
Member: phosphoenolpyruvate carboxykinase (ATP) (EC 4.1.1.49). Genes: G4Z02_00040 (A0A7L7KNU6)
  oxaloacetate + ATP = phosphoenolpyruvate + ADP + CO2 [RHEA:18617]

Pathway: gluconeogenesis (carbohydrate biosynthesis) in Candidatus Xianfuyuplasma coldseepsis.
